Galactose metabolism in Roseivivax isoporae LMG 25204

Class: Carbohydrate metabolism. Proteins placed by automatic annotation (unreviewed entries).

Member: UDP-glucose 4-epimerase (EC 5.1.3.2). Genes: RISW2_06390 (X7F758)
  UDP-alpha-D-glucose = UDP-alpha-D-galactose [RHEA:22168]
